S-adenosylmethioninamine biosynthesis in Halotalea alkalilenta

Class: Amine and polyamine biosynthesis. Proteins placed by automatic annotation (unreviewed entries).

Sub-pathway: S-adenosylmethioninamine from S-adenosyl-L-methionine
Step 1 of 1: adenosylmethionine decarboxylase (EC 4.1.1.50). Genes: speD (A5892_14620, A0A172YH30)
  S-adenosyl-L-methionine + H(+) = S-adenosyl 3-(methylsulfanyl)propylamine + CO2 [RHEA:15981]
